A KEGG organism pathway
Organism: Idiomarina abyssalis (Prokaryotes > Bacteria > other Gammaproteobacteria > Idiomarina)
Genes are placed on KEGG's reference pathway by orthology. The organism may not use every step.
Only part of this genome's gene assignments is listed here.

## Reactions
- L-Glutamate => 2-Oxoglutarate. L-Glutamate + NAD+ + H2O <=> 2-Oxoglutarate + Ammonia + NADH + H+ (R00243, EC 1.4.1.2). Catalysed by glutamate dehydrogenase: K5X84_06310.
- Taurine => 5-L-Glutamyl-taurine. (5-L-Glutamyl)-peptide + Taurine <=> Peptide + 5-L-Glutamyl-taurine (R01687, EC 2.3.2.2). Catalysed by gamma-glutamyltranspeptidase / glutathione hydrolase: ggt (K5X84_06820), ggt (K5X84_06935).
- L-Alanine <=> Pyruvate. L-Alanine + NAD+ + H2O <=> Pyruvate + Ammonia + NADH + H+ (R00396, EC 1.4.1.1). Catalysed by alanine dehydrogenase: ald (K5X84_06590).

Name of this pathway: Taurine and hypotaurine metabolism - Idiomarina abyssalis
KEGG pathway iab00430
Class: Metabolism > Metabolism of other amino acids
